1,4-dihydroxy-2-naphthoate biosynthesis in Listeria booriae

Class: Quinol/quinone metabolism. Proteins placed by automatic annotation (unreviewed entries).

Sub-pathway: 1,4-dihydroxy-2-naphthoate from chorismate
Step 2 of 7: 2-succinyl-5-enolpyruvyl-6-hydroxy-3-cyclohexene-1-carboxylic-acid synthase (EC 2.2.1.9). Genes: menD (EP57_14200, A0A099W0P7)
  isochorismate + 2-oxoglutarate + H(+) = 5-enolpyruvoyl-6-hydroxy-2-succinyl-cyclohex-3-ene-1-carboxylate + CO2 [RHEA:25593]
Step 3 of 7: 2-succinyl-6-hydroxy-2,4-cyclohexadiene-1-carboxylate synthase (EC 4.2.99.20). Genes: menH (EP57_14205, A0A099VZY8)
  5-enolpyruvoyl-6-hydroxy-2-succinyl-cyclohex-3-ene-1-carboxylate = (1R,6R)-6-hydroxy-2-succinyl-cyclohexa-2,4-diene-1-carboxylate + pyruvate [RHEA:25597]
Step 4 of 7: o-succinylbenzoate synthase (EC 4.2.1.113). Genes: menC (EP57_13275, A0A099W3C4)
  (1R,6R)-6-hydroxy-2-succinyl-cyclohexa-2,4-diene-1-carboxylate = 2-succinylbenzoate + H2O [RHEA:10196]
Step 5 of 7: o-succinylbenzoate--CoA ligase (EC 6.2.1.26). Genes: menE (EP57_14215, A0A099VXP4)
  2-succinylbenzoate + ATP + CoA = 2-succinylbenzoyl-CoA + AMP + diphosphate [RHEA:17009]
Step 6 of 7: 1,4-dihydroxy-2-naphthoyl-CoA synthase (EC 4.1.3.36). Genes: menB (EP57_14210, A0A099W1N6)
  2-succinylbenzoyl-CoA + H(+) = 1,4-dihydroxy-2-naphthoyl-CoA + H2O [RHEA:26562]
